A KEGG organism pathway
Organism: Chitinimonas koreensis (Prokaryotes > Bacteria > Betaproteobacteria > Chitinimonas)
Projected from a reference pathway through KEGG orthologs, so not all of it need apply to this organism.

Reactions
  Geranylgeranyl diphosphate => Prephytoene diphosphate. 2 Geranylgeranyl diphosphate <=> Diphosphate + Prephytoene diphosphate (R02065, EC 2.5.1.32). Catalysed by 15-cis-phytoene synthase: hpnD (H9L41_14920).
  Prephytoene diphosphate => 15-cis-Phytoene. Prephytoene diphosphate <=> Diphosphate + 15-cis-Phytoene (R04218, EC 2.5.1.32). Catalysed by 15-cis-phytoene synthase: hpnD.
  Prephytoene diphosphate => 15-cis-Phytoene. Prephytoene diphosphate <=> all-trans-Phytoene + Diphosphate (R07270, EC 2.5.1.32). Catalysed by 15-cis-phytoene synthase: hpnD.

Name of this pathway: Carotenoid biosynthesis - Chitinimonas koreensis
KEGG pathway cks00906
Class: Metabolism > Metabolism of terpenoids and polyketides
